MapMan bin: Protein homeostasis > proteolysis > metallopeptidase activities > M16 families > peptidase (Nardilysin-like)
Species: Pisum sativum
Database: MapMan bin assignment (PLAZA 5.0)
Identifier: 19.4.5.4.2
Parent bin: Protein homeostasis > proteolysis > metallopeptidase activities > M16 families

Genes assigned to this bin (9):
Psat0s5307g0040 Psat0s6868g0120 Psat1g112160 Psat1g114160 Psat2g172400 Psat3g072640 Psat3g160720 Psat5g149400 Psat6g137480
